Pathway: Glycerolipid metabolism - Chaetura pelagica (chimney swift)
KEGG pathway cpea00561
Organism: Chaetura pelagica (chimney swift) (Eukaryotes > Animals > Birds > other Neoaves)
Genes are placed on KEGG's reference pathway by orthology. The organism may not use every step.
Class: Metabolism > Lipid metabolism

[Triacylglycerol biosynthesis (module M00089, complete in this genome)]
Step 1: sn-Glycerol 3-phosphate => 1-Acyl-sn-glycerol 3-phosphate. sn-Glycerol 3-phosphate + Acyl-CoA <=> 1-Acyl-sn-glycerol 3-phosphate + CoA (R00851, EC 2.3.1.15). Catalysed by glycerol-3-phosphate O-acyltransferase 1/2: GPAM (104397899), GPAT2 (104393196); glycerol-3-phosphate O-acyltransferase 3/4: GPAT4 (104384849), 104398795, 104398797.
Step 2: 1-Acyl-sn-glycerol 3-phosphate => Phosphatidate. Phosphatidate + CoA <=> 1-Acyl-sn-glycerol 3-phosphate + Acyl-CoA (R02241, EC 2.3.1.51). Catalysed by lysophosphatidate acyltransferase: AGPAT2 (104389900), 104390230, 104391005; lysocardiolipin and lysophospholipid acyltransferase: LCLAT1 (104386643); lysophospholipid acyltransferase 1/2: MBOAT2 (104390143), MBOAT1 (104394876); lysophosphatidic acid acyltransferase / lysophosphatidylinositol acyltransferase: AGPAT4 (104390791), AGPAT3 (104388977); lysophosphatidiate acyltransferase: AGPAT5 (104390166).
Step 3: Phosphatidate => 1,2-Diacyl-sn-glycerol. Phosphatidate + H2O <=> 1,2-Diacyl-sn-glycerol + Orthophosphate (R02239, EC 3.1.3.4). Catalysed by phospholipid phosphatase: PLPP3 (104385187), PLPP1 (104395668), PLPP2 (104392435); phosphatidate phosphatase LPIN: LPIN3 (104389758), LPIN2 (104396940), LPIN1 (104392319); diacylglycerol diphosphate phosphatase / phosphatidate phosphatase: PLPP4 (104394407), PLPP5 (104384840).
Step 4: 1,2-Diacyl-sn-glycerol => Triacylglycerol. Triacylglycerol + CoA <=> 1,2-Diacyl-sn-glycerol + Acyl-CoA (R02251, EC 2.3.1.20). Catalysed by diacylglycerol O-acyltransferase 2: DGAT2 (104397247), 104387831.

[Acylglycerol degradation (module M00098, complete in this genome)]
Step 1: Triacylglycerol => 1,2-Diacyl-sn-glycerol. Triacylglycerol + H2O <=> 1,2-Diacyl-sn-glycerol + Fatty acid (R02250, EC 3.1.1.3). Catalysed by bile salt-stimulated lipase: CEL (104389823); pancreatic triacylglycerol lipase: 104394375; pancreatic lipase-related protein 3: 104394393, 104394394; patatin-like phospholipase domain-containing protein 2: 104395097, PNPLA2 (104387655); hepatic triacylglycerol lipase: LIPC (104386001); endothelial lipase: LIPG (104387908).
Step 2: 1,2-Diacyl-sn-glycerol => 1-Acylglycerol. 1,2-Diacyl-sn-glycerol + H2O <=> 1-Acylglycerol + Fatty acid (R02687, EC 3.1.1.3). Catalysed by bile salt-stimulated lipase: CEL; pancreatic triacylglycerol lipase: 104394375; pancreatic lipase-related protein 3: 104394393, 104394394; patatin-like phospholipase domain-containing protein 2: 104395097, PNPLA2; hepatic triacylglycerol lipase: LIPC; endothelial lipase: LIPG.
Step 3: 1-Acylglycerol => Glycerol. 1-Acylglycerol + H2O <=> Glycerol + Fatty acid (R01351, EC 3.1.1.23). Catalysed by acylglycerol lipase: MGLL (104390179).

[Further reactions]
Glycerol => sn-Glycerol 3-phosphate. ATP + Glycerol <=> ADP + sn-Glycerol 3-phosphate (R00847, EC 2.7.1.30). Catalysed by glycerol kinase: GK (104394851).
1-Acylglycerol => 1-Acyl-sn-glycerol 3-phosphate. ATP + 1-Acylglycerol <=> ADP + 1-Acyl-sn-glycerol 3-phosphate (R02757, EC 2.7.1.94). Catalysed by acylglycerol kinase: AGK (104398161).
1-Acylglycerol => 1,2-Diacyl-sn-glycerol. Acyl-CoA + 1-Acylglycerol <=> CoA + 1,2-Diacyl-sn-glycerol (R03755, EC 2.3.1.22). Catalysed by 2-acylglycerol O-acyltransferase 2: MOGAT2 (104397239); 2-acylglycerol O-acyltransferase 1: MOGAT1 (104392236).
1,2-Diacyl-sn-glycerol => Phosphatidate. ATP + 1,2-Diacyl-sn-glycerol <=> ADP + Phosphatidate (R02240, EC 2.7.1.107). Catalysed by diacylglycerol kinase (ATP): DGKK (104393931), DGKD (104385106), DGKQ (104390361), DGKZ (104390457), DGKB (104386345), DGKH (104391536), 104387922, DGKE (104393208), DGKI (104398153).
Digalactosyl-diacylglycerol => 1,2-Diacyl-3-beta-D-galactosyl-sn-glycerol. Digalactosyl-diacylglycerol + H2O <=> 1,2-Diacyl-3-beta-D-galactosyl-sn-glycerol + D-Galactose (R04470, EC 3.2.1.22). Catalysed by alpha-galactosidase: GLA (104388336).
Triacylglycerol => Fatty acid + 1,2-Diacyl-sn-glycerol. Glycerol + Fatty acid <=> Triacylglycerol (R01350, EC 3.1.1.34). Catalysed by lipoprotein lipase: LPL (104389217).
1-Acylglycerol => 1,2-Diacyl-sn-glycerol. 2,3-Dehydroacyl-CoA + 1-Acylglycerol <=> CoA + 1,2-Diacyl-sn-glycerol (R03756, EC 2.3.1.22). Catalysed by 2-acylglycerol O-acyltransferase 2: MOGAT2; 2-acylglycerol O-acyltransferase 1: MOGAT1.
Glycerol <=> D-Glyceraldehyde. Glycerol + NAD+ <=> D-Glyceraldehyde + NADH + H+ (R01036, EC 1.1.1.21). Catalysed by aldehyde reductase: 104393434, 104393435, 104393494, 104393495, 104393497, 104393498.
D-Glyceraldehyde <=> D-Glycerate. D-Glyceraldehyde + NAD+ + H2O <=> D-Glycerate + NADH + H+ (R01752, EC 1.2.1.3). Catalysed by aldehyde dehydrogenase (NAD+): 104398916, 104398975, ALDH2 (104389435); aldehyde dehydrogenase family 9 member A1: ALDH9A1 (104392904); aldehyde dehydrogenase family 7 member A1: ALDH7A1 (104391245).
D-Glycerate => 2-Phospho-D-glycerate. D-Glycerate + ATP <=> 2-Phospho-D-glycerate + ADP (R08572, EC 2.7.1.165). Catalysed by glycerate 2-kinase: GLYCTK (104387113).
Glycerol <=> D-Glyceraldehyde. Glycerol + NADP+ <=> D-Glyceraldehyde + NADPH + H+ (R01041, EC 1.1.1.2, 1.1.1.21). Catalysed by alcohol dehydrogenase (NADP+): AKR1A1 (104396694); aldehyde reductase: 104393434, 104393435, 104393494, 104393495, 104393497, 104393498.

[Modules complete in this genome]
Acylglycerol degradation (M00098)
Triacylglycerol biosynthesis (M00089)
